MapMan bin: Cellular respiration > glycolysis > methylglyoxal degradation > hydroxy-acyl-glutathione hydrolase (GLX2)
Species: Olea europaea
Database: MapMan bin assignment (PLAZA 5.0)
Identifier: 2.1.2.2
Parent bin: Cellular respiration > glycolysis > methylglyoxal degradation

Genes assigned to this bin (7):
Oeu024475.1 Oeu064774.1 Oeu024472.1 Oeu064772.1 Oeu020495.1 Oeu031396.1 Oeu034444.1
